Entner-Doudoroff pathway in Proteus vulgaris

Class: Carbohydrate metabolism. Proteins placed by automatic annotation (unreviewed entries).

Member: phosphogluconate dehydratase (EC 4.2.1.12). Genes: edd (GTH24_18165, A0A6G6SMD9)
  6-phospho-D-gluconate = 2-dehydro-3-deoxy-6-phospho-D-gluconate + H2O [RHEA:17277]
